Organism: Physcomitrium patens
Source: MapMan bin assignment (PLAZA 5.0)

Genes assigned to this bin (6):
LOC112276956, LOC112292465, LOC112286721, LOC112285870, LOC112276739, LOC112285761

MapMan bin: Solute transport > carrier-mediated transport > MFS superfamily > sugar transporter (SUT/SUC)
Identifier: 24.2.2.4
Parent bin: Solute transport > carrier-mediated transport > MFS superfamily
